Pathway: Lysine degradation - Allobranchiibius sp. GilTou73
KEGG pathway alx00310
Organism: Allobranchiibius sp. GilTou73 (Prokaryotes > Bacteria > Actinomycetota > Allobranchiibius)
Derived from the reference map by orthology, which does not show that the pathway is active here.
Class: Metabolism > Amino acid metabolism

## Reactions
5-Aminopentanoate <=> 5-Oxopentanoate. 5-Aminopentanoate + 2-Oxoglutarate <=> 5-Oxopentanoate + L-Glutamate (R02274, EC 2.6.1.48). Catalysed by 4-aminobutyrate aminotransferase / (S)-3-amino-2-methylpropionate transaminase / 5-aminovalerate transaminase: gabT (LVQ62_16545).
5-Oxopentanoate <=> Glutarate. 5-Oxopentanoate + NAD+ + H2O <=> Glutarate + NADH + H+ (R02401, EC 1.2.1.20). Catalysed by succinate-semialdehyde dehydrogenase / glutarate-semialdehyde dehydrogenase: LVQ62_03425, LVQ62_15220.
Glutaryl-CoA => Crotonoyl-CoA. Glutaryl-CoA + Electron-transferring flavoprotein <=> Crotonoyl-CoA + Reduced electron-transferring flavoprotein + CO2 (R02488, EC 1.3.8.6). Catalysed by glutaryl-CoA dehydrogenase: LVQ62_00365, LVQ62_01640, LVQ62_14675.
Acetoacetyl-CoA => Acetyl-CoA. 2 Acetyl-CoA <=> CoA + Acetoacetyl-CoA (R00238, EC 2.3.1.9). Catalysed by acetyl-CoA C-acetyltransferase: LVQ62_00030, LVQ62_06915, LVQ62_08725, LVQ62_12860.
Enzyme N6-(dihydrolipoyl)lysine => Enzyme N6-(lipoyl)lysine. Enzyme N6-(dihydrolipoyl)lysine + NAD+ <=> Enzyme N6-(lipoyl)lysine + NADH + H+ (R07618, EC 1.8.1.4). Catalysed by dihydrolipoyl dehydrogenase: lpdA (LVQ62_10355), lpdA (LVQ62_13935).
4-Trimethylammoniobutanal => 4-Trimethylammoniobutanoate. 4-Trimethylammoniobutanal + NAD+ + H2O <=> 4-Trimethylammoniobutanoate + NADH + H+ (R03283, EC 1.2.1.3). Catalysed by aldehyde dehydrogenase (NAD+): LVQ62_08265.
